Organism: Oryza alta
Source: MapMan bin assignment (PLAZA 5.0)

Genes assigned to this bin (1):
- GWHGAZTO005438

MapMan bin: Protein biosynthesis > organelle machinery > plastidial ribosome > small ribosomal subunit proteome > component psRPS11
Identifier: 17.7.2.2.11
Parent bin: Protein biosynthesis > organelle machinery > plastidial ribosome > small ribosomal subunit proteome
